Carbohydrate metabolism > sucrose metabolism > degradation > hexokinase
Sorghum bicolor, MapMan bin assignment (PLAZA 5.0)

Identifier: 3.1.4.3
Parent bin: Carbohydrate metabolism > sucrose metabolism > degradation

Genes assigned to this bin (7):
LOC8055699, LOC8062170, LOC8068947, LOC8069810, LOC8076818, LOC8081321, LOC8084358
